Arginine biosynthesis in Dietzia timorensis ID05-A0528

Genome GCF_001659785.1 (Actinomycetota); 12 of 12 orthologous groups present.

- ArgA, N-acetylglutamate synthase (COG1246; EC 2.3.1.1): BJL86_RS06690 (WP_067473223.1, 184 aa)
  L-glutamate + acetyl-CoA = N-acetyl-L-glutamate + CoA + H(+)
- ArgJ, Glutamate N-acetyltransferase (ornithine transacetylase) (COG1364; EC 2.3.1.1;EC 2.3.1.35): BJL86_RS15190 (WP_067476678.1, 413 aa)
  L-glutamate + acetyl-CoA = N-acetyl-L-glutamate + CoA + H(+); N(2)-acetyl-L-ornithine + L-glutamate = N-acetyl-L-glutamate + L-ornithine
- ArgB, N-acetylglutamate kinase (COG0548; EC 2.7.2.8): BJL86_RS07345 (WP_067473301.1, 303 aa)
  N-acetyl-L-glutamate + ATP = N-acetyl-L-glutamyl 5-phosphate + ADP
- ArgC, N-acetyl-gamma-glutamylphosphate reductase (COG0002; EC 1.2.1.38): BJL86_RS07335 (WP_067472942.1, 344 aa)
  N-acetyl-L-glutamate 5-semialdehyde + phosphate + NADP(+) = N-acetyl-L-glutamyl 5-phosphate + NADPH + H(+)
- ArgD, Acetylornithine aminotransferase (COG0160; EC 2.6.1.11): BJL86_RS02420 (WP_067476764.1, 452 aa), BJL86_RS15380 (WP_067476402.1, 437 aa), BJL86_RS15830 (WP_075845099.1, 428 aa)
  N(2)-acetyl-L-ornithine + 2-oxoglutarate = N-acetyl-L-glutamate 5-semialdehyde + L-glutamate
- ArgD, Acetylornithine aminotransferase (COG4992; EC 2.6.1.11;EC 2.6.1.17): BJL86_RS07350 (WP_067472936.1, 403 aa)
  N(2)-acetyl-L-ornithine + 2-oxoglutarate = N-acetyl-L-glutamate 5-semialdehyde + L-glutamate; N-succinyl-(2S,6S)-2,6-diaminopimelate + 2-oxoglutarate = (S)-2-succinylamino-6-oxoheptanedioate + L-glutamate
- ArgE, Acetylornithine deacetylase (COG0624; EC 3.5.1.16): BJL86_RS10015 (WP_067472296.1, 446 aa), BJL86_RS10155 (WP_067475456.1, 438 aa), BJL86_RS13740 (WP_231887071.1, 452 aa)
  N(2)-acetyl-L-ornithine + H2O = L-ornithine + acetate
- CarA, Carbamoylphosphate synthase small subunit (COG0505; EC 6.3.5.5): BJL86_RS08560 (WP_067471034.1, 403 aa)
  hydrogencarbonate + L-glutamine + 2 ATP + H2O = carbamoyl phosphate + L-glutamate + 2 ADP + phosphate + 2 H(+)
- CarB, Carbamoylphosphate synthase large subunit (COG0458; EC 6.3.5.5): BJL86_RS08555 (WP_067471036.1, 1121 aa)
  hydrogencarbonate + L-glutamine + 2 ATP + H2O = carbamoyl phosphate + L-glutamate + 2 ADP + phosphate + 2 H(+)
- ArgF, Ornithine carbamoyltransferase (COG0078; EC 2.1.3.3): BJL86_RS07355 (WP_067472934.1, 309 aa)
  carbamoyl phosphate + L-ornithine = L-citrulline + phosphate + H(+)
- ArgG, Argininosuccinate synthase (COG0137; EC 6.3.4.5): BJL86_RS07365 (WP_067472929.1, 399 aa)
  L-citrulline + L-aspartate + ATP = 2-(N(omega)-L-arginino)succinate + AMP + diphosphate + H(+)
- ArgH, Argininosuccinate lyase (COG0165; EC 4.3.2.1): BJL86_RS07370 (WP_067472926.1, 482 aa)
  2-(N(omega)-L-arginino)succinate = fumarate + L-arginine
